Asparagine biosynthesis in Bacillus thuringiensis serovar kurstaki HD73

Genome GCF_000338755.1 (Bacilli); 2 of 2 orthologous groups present.

- AsnA, Asparagine synthetase A (COG2502; EC 6.3.1.1): HD73_RS10235 (WP_000284914.1, 327 aa)
  L-aspartate + NH4(+) + ATP = L-asparagine + AMP + diphosphate + H(+)
- AsnB, Asparagine synthetase B (glutamine-hydrolyzing) (COG0367; EC 6.3.5.4): HD73_RS06895 (WP_000333967.1, 592 aa), HD73_RS09970 (WP_000333937.1, 607 aa), HD73_RS12670 (WP_000333816.1, 633 aa), HD73_RS17550 (WP_000334322.1, 608 aa)
  L-aspartate + L-glutamine + ATP + H2O = L-asparagine + L-glutamate + AMP + diphosphate + H(+)
